MapMan bin: Protein modification > phosphorylation > protein aspartate phosphatase superfamily > FCP phosphatase families > subcluster E phosphatase
Species: Glycine max
Database: MapMan bin assignment (PLAZA 5.0)
Identifier: 18.4.26.1.3
Parent bin: Protein modification > phosphorylation > protein aspartate phosphatase superfamily > FCP phosphatase families

Genes assigned to this bin (2):
- Glyma.14G059000
- LOC100783451 (CTD small phosphatase-like protein 2-like)
